Abscisate biosynthesis in Symbiodinium microadriaticum

Class: Plant hormone biosynthesis. Proteins placed by automatic annotation (unreviewed entries).

Other members. Genes: psbV (AK812_SmicGene39265, A0A1Q9CBL0)
